Bacterial secretion system - Geoglobus acetivorans
KEGG pathway gac03070
Organism: Geoglobus acetivorans (Prokaryotes > Archaea > Methanobacteriota > Geoglobus)
Projected from a reference pathway through KEGG orthologs, so not all of it need apply to this organism.
Class: Environmental Information Processing > Membrane transport

Genes
  GACE_2244: Preprotein translocase secY subunit [K03076]
  GACE_1562: Signal recognition particle receptor protein FtsY (alpha subunit) [K03110]
  GACE_0322: Signal recognition particle, subunit Ffh SRP54 [K03106; EC 3.6.5.4]
  GACE_0693: Twin-arginine translocation protein TatA [K03116]
  GACE_0694: putative sec-independent protein translocase protein TatB [K03117]
  GACE_1780: Twin-arginine translocation protein TatC [K03118]
  GACE_2179: Twin-arginine translocation protein TatC [K03118]
